L-threonine biosynthesis in Gordonia aichiensis NBRC 108223

Class: Amino-acid biosynthesis. Proteins placed by automatic annotation (unreviewed entries).

Sub-pathway: L-threonine from L-aspartate
Step 1 of 5: aspartate kinase (EC 2.7.2.4). Genes: ask (GOACH_04_00530, L7KI75)
  L-aspartate + ATP = 4-phospho-L-aspartate + ADP [RHEA:23776]
Step 2 of 5: aspartate-semialdehyde dehydrogenase (EC 1.2.1.11). Genes: asd (GOACH_04_00540, L7KIX0)
  L-aspartate 4-semialdehyde + phosphate + NADP(+) = 4-phospho-L-aspartate + NADPH + H(+) [RHEA:24284]
Step 3 of 5: homoserine dehydrogenase (EC 1.1.1.3). Genes: hom (GOACH_32_00350, L7KSD4)
  L-homoserine + NAD(+) = L-aspartate 4-semialdehyde + NADH + H(+) [RHEA:15757]
  L-homoserine + NADP(+) = L-aspartate 4-semialdehyde + NADPH + H(+) [RHEA:15761]
Step 4 of 5: homoserine kinase (EC 2.7.1.39). Genes: thrB (GOACH_32_00330, L7KPS9)
  L-homoserine + ATP = O-phospho-L-homoserine + ADP + H(+) [RHEA:13985]
Step 5 of 5: threonine synthase (EC 4.2.3.1). Genes: thrC (GOACH_32_00340, L7KQT7)
  O-phospho-L-homoserine + H2O = L-threonine + phosphate [RHEA:10840]
